Type III secretion system in Azorhizobium caulinodans ORS 571

Genome GCF_000010525.1 (Alphaproteobacteria); 3 of 37 orthologous groups present.

- MltE, Lytic murein transglycosylase or regulatory protein (may contain LysM/invasin domain), includes type III secretion system proteins IagB/IpgF/YsaH (COG0741): AZC_RS03175 (WP_070097019.1, 207 aa), AZC_RS06395 (WP_043878991.1, 727 aa), AZC_RS19685 (WP_012172350.1, 220 aa)
- SctN, Flagellar biosynthesis/Type III secretion system ATPase FliI/YscN/InvC/EscN, SctN family (COG1157): AZC_RS03295 (WP_012169177.1, 440 aa)
- SctQ, Flagellar biosynthesis/Type III secretion system protein FliN/YscQ/SpaO/HrcQ, SctQ family (COG1886): AZC_RS03270 (WP_012169172.1, 120 aa)
Not found in this genome: FlgN (COG3418), LcrH (COG6021), LcrQ (COG6030), SctA (COG6009), SctB (COG6010), SctD (COG6011), SctE (COG5613), SctF (COG6012), SctG (COG3126), SctI (COG6013), SctJ (COG4669), SctK (COG6014), SctL (COG1317), SctO (COG6015), SctP (COG6016), SctR (COG4790), SctS (COG4794), SctT (COG4791), SctU (COG4792), SctV (COG4789), SctW (COG6017), SycN (COG6023), TyeA (COG6024), YlqH (COG2257), YopE (COG6025), YopH (COG5599), YopM (COG4886), YopP (COG6026), YopR (COG6028), YopT (COG6029), YscB (COG6020), YscE (COG6019), YscG (COG6018), YscX (COG6022)
